# tyrosinemia type I pathway

Organism: Chlorocebus sabaeus
Source: Rat Genome Database Pathway Ontology annotations
Evidence codes: ISO sequence orthology

Type I tyrosinemia results from defects in the fumarylacetoacetate hydrolase (FAH) enzyme that catalyzes the last step in the tyrosine degradation pathway.

Genes annotated directly: ISO from SMPDB (17):
HGD, MAOA, ALDH3A1, DCT, HAAO, DDC, DBH, FAH, HPD, TYR, PNMT, TAT, GSTZ1, MIF, GOT1, COMT, AOC1

Identifier: PW:0001608
Synonyms: hepatorenal tyrosinemia pathway; tyrosinemia type I disease pathway
Parent terms: is a tyrosinemia pathway
